Valine, leucine and isoleucine biosynthesis - Marilutibacter alkalisoli
KEGG pathway lyj00290
Organism: Marilutibacter alkalisoli (Prokaryotes > Bacteria > other Gammaproteobacteria > Marilutibacter)
Genes are placed on KEGG's reference pathway by orthology. The organism may not use every step.
Class: Metabolism > Amino acid metabolism

## Valine/isoleucine biosynthesis, pyruvate => valine / 2-oxobutanoate => isoleucine (module M00019, complete in this genome)
1. Pyruvate => (S)-2-Acetolactate. (S)-2-Acetolactate + CO2 <=> 2 Pyruvate (R00226, EC 2.2.1.6). Catalysed by acetolactate synthase I/II/III large subunit: FKV23_02575, FKV23_10600; acetolactate synthase II small subunit: FKV23_02570.
2. (S)-2-Acetolactate <=> 3-Hydroxy-3-methyl-2-oxobutanoic acid (R05071, EC 1.1.1.86). Catalysed by ketol-acid reductoisomerase: ilvC (FKV23_02580).
3. 3-Hydroxy-3-methyl-2-oxobutanoic acid <=> (R)-2,3-Dihydroxy-3-methylbutanoate. (R)-2,3-Dihydroxy-3-methylbutanoate + NADP+ <=> 3-Hydroxy-3-methyl-2-oxobutanoic acid + NADPH + H+ (R04440, EC 1.1.1.86). Catalysed by ketol-acid reductoisomerase: ilvC.
  Alternative to steps 2-3: (S)-2-Acetolactate => (R)-2,3-Dihydroxy-3-methylbutanoate. (R)-2,3-Dihydroxy-3-methylbutanoate + NADP+ <=> (S)-2-Acetolactate + NADPH + H+ (R04439, EC 1.1.1.86). Catalysed by ketol-acid reductoisomerase: ilvC.
4. (R)-2,3-Dihydroxy-3-methylbutanoate => 3-Methyl-2-oxobutanoic acid. (R)-2,3-Dihydroxy-3-methylbutanoate <=> 3-Methyl-2-oxobutanoic acid + H2O (R04441, EC 4.2.1.9). Catalysed by dihydroxy-acid dehydratase: FKV23_02585.
5. 3-Methyl-2-oxobutanoic acid => L-Valine. L-Valine + 2-Oxoglutarate <=> 3-Methyl-2-oxobutanoic acid + L-Glutamate (R01214, EC 2.6.1.42). Catalysed by branched-chain amino acid aminotransferase: FKV23_02565, FKV23_03385, FKV23_04495.
6. New starting compound: 2-Oxobutanoate => (S)-2-Aceto-2-hydroxybutanoate. Pyruvate + 2-Oxobutanoate <=> (S)-2-Aceto-2-hydroxybutanoate + CO2 (R08648, EC 2.2.1.6). Catalysed by acetolactate synthase I/II/III large subunit: FKV23_02575, FKV23_10600; acetolactate synthase II small subunit: FKV23_02570.
7. (S)-2-Aceto-2-hydroxybutanoate <=> (R)-3-Hydroxy-3-methyl-2-oxopentanoate (R05069, EC 1.1.1.86). Catalysed by ketol-acid reductoisomerase: ilvC.
8. (R)-3-Hydroxy-3-methyl-2-oxopentanoate <=> (R)-2,3-Dihydroxy-3-methylpentanoate. (R)-2,3-Dihydroxy-3-methylpentanoate + NADP+ <=> (R)-3-Hydroxy-3-methyl-2-oxopentanoate + NADPH + H+ (R05068, EC 1.1.1.86). Catalysed by ketol-acid reductoisomerase: ilvC.
9. (R)-2,3-Dihydroxy-3-methylpentanoate => (S)-3-Methyl-2-oxopentanoic acid. (R)-2,3-Dihydroxy-3-methylpentanoate <=> (S)-3-Methyl-2-oxopentanoic acid + H2O (R05070, EC 4.2.1.9). Catalysed by dihydroxy-acid dehydratase: FKV23_02585.
10. (S)-3-Methyl-2-oxopentanoic acid => L-Isoleucine. L-Isoleucine + 2-Oxoglutarate <=> (S)-3-Methyl-2-oxopentanoic acid + L-Glutamate (R02199, EC 2.6.1.42). Catalysed by branched-chain amino acid aminotransferase: FKV23_02565, FKV23_03385, FKV23_04495.

## Leucine biosynthesis, 2-oxoisovalerate => 2-oxoisocaproate (module M00432, partly present)
1. 3-Methyl-2-oxobutanoic acid + Acetyl-CoA => alpha-Isopropylmalate. alpha-Isopropylmalate + CoA <=> Acetyl-CoA + 3-Methyl-2-oxobutanoic acid + H2O (R01213, EC 2.3.3.13). Catalysed by 2-isopropylmalate synthase: FKV23_02555.
2. alpha-Isopropylmalate <=> (2R,3S)-3-Isopropylmalate. alpha-Isopropylmalate <=> 2-Isopropylmaleate + H2O (R03968, EC 4.2.1.33). Catalysed by 3-isopropylmalate/(R)-2-methylmalate dehydratase large subunit: leuC (FKV23_02550); 3-isopropylmalate/(R)-2-methylmalate dehydratase small subunit: leuD (FKV23_02545). Then: (2R,3S)-3-Isopropylmalate <=> 2-Isopropylmaleate + H2O (R04001, EC 4.2.1.33). Catalysed by 3-isopropylmalate/(R)-2-methylmalate dehydratase large subunit: leuC; 3-isopropylmalate/(R)-2-methylmalate dehydratase small subunit: leuD.
3. (2R,3S)-3-Isopropylmalate => 4-Methyl-2-oxopentanoate. Reaction R04426 then R01652. No gene is listed for this step.

## Further reactions
  L-Threonine => 2-Oxobutanoate. L-Threonine <=> 2-Oxobutanoate + Ammonia (R00996, EC 4.3.1.19). Catalysed by threonine dehydratase: FKV23_02560.
  (R)-2-Methylmalate => 2-Methylmaleate. (R)-2-Methylmalate <=> 2-Methylmaleate + H2O (R03896, EC 4.2.1.35). Catalysed by 3-isopropylmalate/(R)-2-methylmalate dehydratase large subunit: leuC; 3-isopropylmalate/(R)-2-methylmalate dehydratase small subunit: leuD.
  2-Methylmaleate => D-erythro-3-Methylmalate. 2-Methylmaleate + H2O <=> D-erythro-3-Methylmalate (R03898, EC 4.2.1.35). Catalysed by 3-isopropylmalate/(R)-2-methylmalate dehydratase large subunit: leuC; 3-isopropylmalate/(R)-2-methylmalate dehydratase small subunit: leuD.
  3-Methyl-2-oxobutanoic acid <=> L-Valine. L-Valine + Pyruvate <=> 3-Methyl-2-oxobutanoic acid + L-Alanine (R01215, EC 2.6.1.66). Catalysed by alanine-synthesizing transaminase: FKV23_01595.
  3-Methyl-2-oxobutanoic acid => L-Valine. L-Valine + H2O + NAD+ <=> 3-Methyl-2-oxobutanoic acid + Ammonia + NADH + H+ (R01434, EC 1.4.1.9). Catalysed by leucine dehydrogenase: FKV23_09945.
  (S)-3-Methyl-2-oxopentanoic acid => L-Isoleucine. L-Isoleucine + NAD+ + H2O <=> (S)-3-Methyl-2-oxopentanoic acid + Ammonia + NADH + H+ (R02196, EC 1.4.1.9). Catalysed by leucine dehydrogenase: FKV23_09945.
  L-Leucine <=> 4-Methyl-2-oxopentanoate. L-Leucine + H2O + NAD+ <=> 4-Methyl-2-oxopentanoate + Ammonia + NADH + H+ (R01088, EC 1.4.1.9). Catalysed by leucine dehydrogenase: FKV23_09945.
  L-Leucine <=> 4-Methyl-2-oxopentanoate. L-Leucine + 2-Oxoglutarate <=> 4-Methyl-2-oxopentanoate + L-Glutamate (R01090, EC 2.6.1.42). Catalysed by branched-chain amino acid aminotransferase: FKV23_02565, FKV23_03385, FKV23_04495.

## Modules complete in this genome
  Valine/isoleucine biosynthesis, pyruvate => valine / 2-oxobutanoate => isoleucine (M00019)
  Isoleucine biosynthesis, threonine => 2-oxobutanoate => isoleucine (M00570)
